EMBL GEMs Rosenbergiella nectarea 8N4: Glycolysis / Gluconeogenesis
Organism: Rosenbergiella nectarea 8N4
14 reactions and 23 genes.
The model file names no subsystems; reactions are grouped by the subsystem or pathway that their identifiers have in BiGG, VMH, KEGG or MetaCyc, so a group may be only a fragment of its pathway.

- Ethanol + NADP+ <-> Acetaldehyde + H+ + NADPH in the cytosol. Alcohol dehydrogenase (ethanol, NADP) (EC 1.1.1.1, 1.1.1.184, 1.1.1.2), encoded by WP_092672578.1 or WP_092677577.1.
- D-Glycerate 2-phosphate <-> H2O + Phosphoenolpyruvate in the cytosol. Enolase (EC 4.2.1.11), encoded by WP_092675919.1.
- ADP + H+ + Phosphoenolpyruvate -> ATP + Pyruvate in the cytosol. Pyruvate kinase (EC 2.7.1.40), encoded by WP_092673931.1 or WP_092675168.1 or WP_092677771.1.
- CoA + NAD+ + Pyruvate -> Acetyl-CoA + CO2 + NADH in the cytosol. Pyruvate dehydrogenase (EC 2.3.1.12), encoded by WP_092672219.1 and WP_092672222.1 and WP_092672225.1.
- D-Glycerate 2-phosphate <-> 3-Phospho-D-glycerate in the cytosol. Phosphoglycerate mutase (EC 5.4.2.12), encoded by WP_092671957.1 or WP_092674466.1 or WP_092676555.1.
- 3-Phospho-D-glycerate + ATP <-> 3-Phospho-D-glyceroyl phosphate + ADP in the cytosol. Phosphoglycerate kinase (EC 2.7.2.3), encoded by WP_092673291.1.
- Glyceraldehyde 3-phosphate + NAD+ + Phosphate <-> 3-Phospho-D-glyceroyl phosphate + H+ + NADH in the cytosol. Glyceraldehyde-3-phosphate dehydrogenase (EC 1.2.1.59), encoded by WP_092675277.1.
- D-Fructose 1,6-bisphosphate <-> Dihydroxyacetone phosphate + Glyceraldehyde 3-phosphate in the cytosol. Fructose-bisphosphate aldolase (EC 4.1.2.13), encoded by WP_092673294.1.
- Dihydroxyacetone phosphate <-> Glyceraldehyde 3-phosphate in the cytosol. Triose-phosphate isomerase (EC 5.3.1.1), encoded by WP_092677053.1.
- D-Fructose 1,6-bisphosphate + H2O -> D-Fructose 6-phosphate + Phosphate in the cytosol. Fructose-bisphosphatase (EC 3.1.3.11), encoded by WP_092671811.1 or WP_092677058.1.
- ATP + D-Fructose 6-phosphate -> ADP + D-Fructose 1,6-bisphosphate + H+ in the cytosol. Phosphofructokinase (EC 2.7.1.11), encoded by WP_092677048.1.
- D-Glucose 6-phosphate <-> D-Fructose 6-phosphate in the cytosol. Glucose-6-phosphate isomerase (EC 5.3.1.9), encoded by WP_092678276.1.
- D-Glucose 6-phosphate + H2O -> D-Glucose + Phosphate in the cytosol. Glucose-6-phosphate phosphatase (EC 3.1.3.9), encoded by WP_092677266.1.
- ATP + D-Glucose -> ADP + D-Glucose 6-phosphate + H+ in the cytosol. Hexokinase (D-glucose:ATP) (EC 2.7.1.2), encoded by WP_092674373.1 or WP_092676027.1.